Biotin biosynthesis in Debaryomyces fabryi

Class: Cofactor biosynthesis. Proteins placed by automatic annotation (unreviewed entries).

Other members. Genes: AC631_05724 (A0A0V1PQI9), AC631_01820 (A0A0V1Q1W3), AC631_01819 (A0A0V1Q1Y8)
